Organism: Vanilla planifolia
Source: MapMan bin assignment (PLAZA 5.0)

Genes assigned to this bin (2):
- HPP92_005117
- HPP92_008535

MapMan bin: Nutrient uptake > phosphorus assimilation > phosphate signalling > transcription factor (PHR1)
Identifier: 25.3.1.1
Parent bin: Nutrient uptake > phosphorus assimilation > phosphate signalling
